Chlorella Ohadii GEM (fayazsoleymani/c_ohadii_GEM): noradrenaline and adrenaline degradation
Organism: Chlorella ohadii
6 reactions and 14 genes.
The model file names no subsystems; reactions are grouped by the subsystem or pathway that their identifiers have in BiGG, VMH, KEGG or MetaCyc, so a group may be only a fragment of its pathway.

reaction | equation | compartment | EC | gene rule | PMID
arm_RXN-10912: 3,4-dihydroxyphenylglycolaldehyde dehydrogenase | 3,4-dihydroxyphenylglycolaldehyde [cytoplasm] + NAD+ [cytoplasm] + H2O [cytoplasm] => pmet_RXN-10912 [0] | several | 1.2.1.3 | KAI7843054.1 or KAI7845087.1 | -
arm_RXN-10908: adrenaline oxidase | (R)-adrenaline [cytoplasm] + oxygen [cytoplasm] + H2O [cytoplasm] => pmet_RXN-10908 [0] | several | 1.4.3.4 | KAI7841213.1 or KAI7837241.1 or KAI7838052.1 or KAI7838053.1 or KAI7839402.1 or KAI7842303.1 or KAI7842911.1 or KAI7845494.1 or KAI7846465.1 | -
arm_RXN-10911: 3,4-dihydroxyphenylglycolaldehyde reductase | 3,4-dihydroxyphenylglycolaldehyde [cytoplasm] + NADH [cytoplasm] + H+ [cytoplasm] => pmet_RXN-10911 [0] | several | 1.1.1.1 | KAI7836929.1 or KAI7843832.1 or KAI7843314.1 | -
RXN-10910: normetanephrine oxidase | normetanephrine + oxygen + H2O => ammonium + 3-methoxy-4-hydroxyphenylglycolaldehyde + hydrogen peroxide | cytoplasm | 1.4.3.4 | KAI7841213.1 or KAI7837241.1 or KAI7838052.1 or KAI7838053.1 or KAI7839402.1 or KAI7842303.1 or KAI7842911.1 or KAI7845494.1 or KAI7846465.1 | -
arm_RXN-10907: noradrenaline oxidase_mitochondrion | H2O [mitochondrion] + oxygen [mitochondrion] + (R)-noradrenaline [mitochondrion] => pmet_RXN-10907 [0] | several | 1.4.3.4 | KAI7841213.1 or KAI7837241.1 or KAI7838052.1 or KAI7838053.1 or KAI7839402.1 or KAI7842303.1 or KAI7842911.1 or KAI7845494.1 or KAI7846465.1 | -
arm_RXN-10913: metanephrine oxidase_mitochondrion | H2O [mitochondrion] + oxygen [mitochondrion] + metanephrine [mitochondrion] => pmet_RXN-10913 [0] | several | 1.4.3.4 | KAI7841213.1 or KAI7837241.1 or KAI7838052.1 or KAI7838053.1 or KAI7839402.1 or KAI7842303.1 or KAI7842911.1 or KAI7845494.1 or KAI7846465.1 | -

Genes: KAI7843054.1, KAI7845087.1, KAI7841213.1, KAI7837241.1, KAI7838052.1, KAI7838053.1, KAI7839402.1, KAI7842303.1, KAI7842911.1, KAI7845494.1, KAI7846465.1, KAI7836929.1, KAI7843832.1, KAI7843314.1